Bacillus cereus S2-8

Carbohydrate-active enzymes of this genome, by CAZy family (locus or protein name [GenBank protein]).
Taxonomy ID: 1396
Lineage: cellular organisms; Bacteria; Bacillati; Bacillota; Bacilli; Caryophanales; Bacillaceae; Bacillus; group; Bacillus cereus
Glycoside Hydrolases (GH) in 27 proteins; GlycosylTransferases (GT) in 43 proteins; Carbohydrate Esterases (CE) in 13 proteins; Auxiliary Activitys (AA) in 2 proteins; Carbohydrate-Binding Modules (CBM) in 15 proteins

GH1
  BF33_1302 [AJK32611.1]
GH4
  BF33_4616 [AJK37237.1]
GH8
  BF33_1657 [AJK36251.1]
GH13
  BF33_3634 (TreC) [AJK34265.1]
  BF33_3903 (GsJ) [AJK33713.1]
  BF33_860 (AmyS) [AJK35839.1]
  BF33_346 (MalL) [AJK34942.1]
  BF33_3119 [AJK32973.1]
GH18
  BF33_636 [AJK34179.1]
GH18+CBM2
  BF33_3889 [AJK37276.1]
GH18+CE4+GT2
  BF33_921 [AJK35150.1]
GH23
  BF33_2601 [AJK33255.1]
  BF33_5586 [AJK37425.1]
GH25
  BF33_1534 [AJK36338.1]
  BF33_903 (fragment) [AJK36828.1]
GH73
  BF33_2501 [AJK32169.1]
GH113
  BF33_1063 [AJK37093.1]
GH126
  BF33_4602 [AJK34110.1]
GH170
  BF33_3434 [AJK36985.1]
  BF33_3469 [AJK33488.1]
  BF33_3463 [AJK36108.1]
GHnc
  BF33_2365 [AJK36659.1]
GT1
  BF33_1544 [AJK37207.1]
  BF33_2258 [AJK35990.1]
  BF33_1690 [AJK33306.1]
GT2
  BF33_4585 [AJK33135.1]
  BF33_3067 [AJK35356.1]
  BF33_4399 [AJK35681.1]
  BF33_3071 [AJK35726.1]
  BF33_2080 [AJK33992.1]
  BF33_4551 [AJK33100.1]
  BF33_918 [AJK33307.1]
  BF33_2676 [AJK36552.1]
  BF33_4404 [AJK34527.1]
GT2+GT2
  BF33_831 [AJK35514.1]
  BF33_1326 [AJK32445.1]
  BF33_3832 [AJK33398.1]
  BF33_1330 [AJK34053.1]
  BF33_1327 [AJK34883.1]
  BF33_3829 [AJK34193.1]
GT4
  BF33_2730 (BshA) [AJK32396.1]
  BF33_2675 [AJK36875.1]
  BF33_5017 [AJK33651.1]
  BF33_4411 [AJK32540.1]
GT5
  BF33_4916 (GlgA) [AJK36758.1]
GT26
  BF33_1474 [AJK33150.1]
  BF33_4412 [AJK33540.1]
GT28
  BF33_3826 (UgtP) [AJK34756.1]
  BF33_454 (MurG) [AJK34058.1]
  BF33_91 (MurG) [AJK35872.1]
GT35
  BF33_4917 (GlgP) [AJK33803.1]
GT51
  BF33_2015 [AJK35251.1]
  BF33_2716 [AJK34672.1]
  BF33_2811 [AJK35961.1]
  BF33_3210 [AJK37077.1]
  BF33_4458 [AJK33212.1]
  BF33_3777 [AJK35045.1]
GT119
  BF33_453 (FtsW) [AJK33344.1]
  BF33_414 (FtsW) [AJK33884.1]
  BF33_206 [AJK34532.1]
  BF33_3072 [AJK35892.1]
  BF33_3249 [AJK35300.1]
GT121
  BF33_2677 [AJK33616.1]
GTnc
  BF33_835 (fragment) [AJK36375.1]
CE4
  BF33_558 [AJK34021.1]
  BF33_5707 (fragment) [AJK37344.1]
  BF33_4166 (PdaB) [AJK35077.1]
  BF33_739 (PdaB) [AJK34573.1]
  BF33_1408 [AJK36157.1]
  BF33_2373 [AJK33908.1]
  BF33_2360 [AJK36451.1]
  BF33_4621 [AJK36403.1]
  BF33_2484 [AJK36096.1]
  BF33_3847 (PdaA) [AJK33342.1]
CE9
  BF33_305 (NagA) [AJK35960.1]
CE14
  BF33_2731 (Bshb1) [AJK35749.1]
AA10
  BF33_1512 (CbP) [AJK33131.1]
AA10+CBM5
  BF33_1545 [AJK33519.1]
CBM34+GH13
  BF33_347 (NplT) [AJK35542.1]
CBM41+CBM48+GH13
  BF33_1604 (PulA) [AJK36167.1]
CBM48+GH13
  BF33_4913 (GlgB) [AJK32379.1]
CBM50
  BF33_2786 [AJK35622.1]
  BF33_2779 [AJK34735.1]
  BF33_5348 (SpoviD) [AJK33326.1]
  BF33_5380 (SafA) [AJK32591.1]
CBM50+CBM50
  BF33_601 [AJK33885.1]
CBM50+CBM50+GH18
  BF33_749 [AJK32023.1]
CBM68+CBM48+GH13
  BF33_5074 (PulA) [AJK34043.1]
CBM92
  BF33_1088 [AJK32643.1]